Basal cell carcinoma - Lemur catta (Ring-tailed lemur)
KEGG pathway lcat05217
Organism: Lemur catta (Ring-tailed lemur) (Eukaryotes > Animals > Mammals > Primates)
Derived from the reference map by orthology, which does not show that the pathway is active here.
Class: Human Diseases > Cancer: specific types

Cancer of the skin is the most common cancer in Caucasians and basal cell carcinomas (BCC) account for 90% of all skin cancers. The vast majority of BCC cases are sporadic, though there is a rare familial syndrome basal cell nevus syndrome (BCNS, or Gorlin syndrome) that predisposes to development of BCC. In addition, there is strong epidemiological and genetic evidence that demonstrates UV exposure as a risk factor of prime importance. The development of basal cell carcinoma is associated with constitutive activation of sonic hedgehog signaling. The mutations in SMOH, PTCH1, and SHH in BCCs result in continuous activation of target genes. At a cellular level, sonic hedgehog signaling promotes cell proliferation. Mutations in TP53 are also found with high frequency (>50%) in sporadic BCC.

## Interactions and regulation (reference wiring, genes placed by orthology)
  Key: -> activation, -| inhibition, => induced expression, =| repressed expression, --- binding, -+- dissociation, ..> indirect effect, -/- lost interaction, ... state change.
  SHH -| PTCH1
  TP53 -/- CDKN1A; GADD45B/GADD45A/GADD45G; BAX; BAK1; DDB2; POLK
  SMO -> SUFU
  SUFU -/- GLI1/GLI2/GLI3
  GLI1/GLI2/GLI3 => BMP2/BMP4; HHIP; GLI1; PTCH1/PTCH2; WNT2B group (WNT2B, WNT2, WNT3, WNT3A, WNT4, WNT5A, WNT5B, WNT6, WNT7A, WNT7B, WNT8A, WNT8B, WNT9B, WNT9A, WNT10B, WNT10A, WNT11, WNT16, WNT1)
  WNT2B group -> FZD2 group (FZD2, FZD3, FZD4, FZD8, FZD5, FZD6, FZD7, FZD1, FZD10, FZD9)
  FZD2 group -> DVL3/DVL1/DVL2
  DVL3/DVL1/DVL2 -| GSK3B
  GSK3B -| CTNNB1
  CTNNB1 -> TCF7 group (TCF7, TCF7L1, TCF7L2, LEF1)
  KIF7 --- SUFU

## Genes
  WNT3 (123620561): proto-oncogene Wnt-3 [K00312]
  FZD2 (123621033): frizzled-2 [K02235]
  AXIN2 (123621124): axin-2 isoform X1 [K04385]
  WNT9B (123621197): protein Wnt-9b [K01064]
  BMP2 (123622305): bone morphogenetic protein 2 [K21283]
  WNT5A (123623346): protein Wnt-5a isoform X1 [K00444]
  CTNNB1 (123623521): catenin beta-1 [K02105]
  BAX (123623846): apoptosis regulator BAX isoform X1 [K02159]
  FZD10 (123625765): frizzled-10 [K02842]
  FZD8 (123626431): frizzled-8 [K02375]
  FZD3 (123626527): frizzled-3 isoform X1 [K02329]
  LEF1 (123627736): lymphoid enhancer-binding factor 1 isoform X1 [K04492]
  DVL3 (123630321): segment polarity protein dishevelled homolog DVL-3 isoform X1 [K02353]
  GSK3B (123630505): glycogen synthase kinase-3 beta isoform X1 [K03083; EC 2.7.11.26]
  AXIN1 (123631377): axin-1 isoform X1 [K02157]
  APC2 (123632363): adenomatous polyposis coli protein 2 isoform X1 [K02085]
  FZD9 (123632607): frizzled-9 [K02842]
  BAK1 (123632819): bcl-2 homologous antagonist/killer [K14021]
  CDKN1A (123632883): cyclin-dependent kinase inhibitor 1 [K06625]
  GADD45B (123633177): growth arrest and DNA damage-inducible protein GADD45 beta isoform X1 [K04402]
  PTCH2 (123634219): protein patched homolog 2 isoform X1 [K11101]
  WNT2B (123635043): protein Wnt-2b isoform X1 [K00182]
  GADD45A (123635537): growth arrest and DNA damage-inducible protein GADD45 alpha [K04402]
  WNT4 (123635867): protein Wnt-4 isoform X1 [K00408]
  DVL1 (123636020): segment polarity protein dishevelled homolog DVL-1 isoform X1 [K02353]
  TCF7L1 (123637116): transcription factor 7-like 1 isoform X1 [K04490]
  TCF7 (123637773): transcription factor 7 isoform X1 [K02620]
  WNT8A (123637811): protein Wnt-8a [K00714]
  HHIP (123638455): hedgehog interacting protein [K06231]
  WNT7A (123638759): protein Wnt-7a [K00572]
  WNT7B (123639216): protein Wnt-7b [K00572]
  GLI1 (123639607): zinc finger protein GLI1 [K16797]
  WNT5B (123640194): protein Wnt-5b isoform X1 [K00444]
  WNT1 (123640434): proto-oncogene Wnt-1 [K03209]
  WNT10B (123640435): protein Wnt-10b [K01357]
  FZD4 (123642245): frizzled-4 isoform X1 [K02354]
  WNT11 (123642322): protein Wnt-11 [K01384]
  DDB2 (123642672): DNA damage-binding protein 2 isoform X1 [K10140]
  GLI2 (123643586): zinc finger protein GLI2 [K16798]
  FZD7 (123643881): frizzled-7 [K02432]
  WNT10A (123643996): protein Wnt-10a [K01357]
  WNT6 (123643997): protein Wnt-6 [K00445]
  FZD5 (123644069): frizzled-5 [K02375]
  KIF7 (123645146): kinesin-like protein KIF7 isoform X1 [K18806]
  FZD6 (123645228): frizzled-6 isoform X1 [K02376]
  GADD45G (123645865): growth arrest and DNA damage-inducible protein GADD45 gamma [K04402]
  PTCH1 (123645901): protein patched homolog 1 isoform X1 [K06225]
  SMO (123646996): smoothened homolog isoform X1 [K06226]
  WNT16 (123647095): protein Wnt-16 [K01558]
  GLI3 (123647268): transcriptional activator GLI3 [K06230]
  SHH (123647279): sonic hedgehog protein [K11988]
  FZD1 (123647303): frizzled-1 [K02432]
  WNT2 (123647773): protein Wnt-2 [K00182]
  APC (123648419): adenomatous polyposis coli protein [K02085]
  POLK (123648554): DNA polymerase kappa isoform X1 [K03511; EC 2.7.7.7]
  WNT9A (123648838): protein Wnt-9a [K01064]
  WNT3A (123648839): protein Wnt-3a [K00312]
  BMP4 (123649038): bone morphogenetic protein 4 isoform X1 [K04662]
  TCF7L2 (123649863): transcription factor 7-like 2 isoform X1 [K04491]
  SUFU (123650079): suppressor of fused homolog isoform X1 [K06229]
  WNT8B (123650129): protein Wnt-8b [K00714]
  DVL2 (123650852): segment polarity protein dishevelled homolog DVL-2 isoform X1 [K02353]
  TP53 (123650900): cellular tumor antigen p53 [K04451]

## Compounds on the reference map, across all species
Cholesterol

## Diseases
  Basal cell carcinoma (H00039)

## Related pathways
  Cell cycle; p53 signaling pathway; Wnt signaling pathway; Hedgehog signaling pathway; TGF-beta signaling pathway
